mRNA surveillance pathway - Fusarium graminearum
KEGG pathway fgr03015
Organism: Fusarium graminearum (Eukaryotes > Fungi > Ascomycetes > Sordariomycetes)
The steps and any description are KEGG's general ones. This genome's genes are matched to them by orthology.
Class: Genetic Information Processing > Translation

Interactions and regulation (reference wiring, genes placed by orthology):
  FGSG_07328 [NCBP1] binds FGSG_05488 [NCBP2] and FGSG_09930 [UPF1].
  FGSG_04996 [CLP1] binds FGSG_12263 [PCF11].
  The complex of FGSG_04164 [FIP1L1] + FGSG_00819 [CPSF3] + FGSG_10795 [CPSF2] + FGSG_04907 [CPSF1] + FGSG_11865 [CPSF4] binds the complex of FGSG_06687 [PFS2] + FGSG_05413 [WDR82] + FGSG_09892 [MPE1] + FGSG_00852 [PPP1C]/FGSG_07233 [PPP1C] + FGSG_00930 [SSU72].
  FGSG_11781 [NXF] binds FGSG_05910 [NXT1_2].
  FGSG_11760 [SYMPK] binds the complex of FGSG_00370 [CSTF2] + FGSG_00349 [CSTF3].
  FGSG_13728 [MSI] binds FGSG_08421 [PABPC].
  FGSG_06927 [ETF1] binds the complex of FGSG_09930 [UPF1] + FGSG_01948 [UPF2] + FGSG_01463 [UPF3].
  The complex of FGSG_09930 [UPF1] + FGSG_01948 [UPF2] + FGSG_01463 [UPF3] binds FGSG_08603 [ERF3].
  FGSG_08603 [ERF3] binds FGSG_08421 [PABPC].
  FGSG_09466 [HBS1] binds FGSG_02702 [PELO].

Genes:
  FGSG_07328: hypothetical protein [K12882]
  FGSG_05488: nuclear cap-binding protein subunit 2 [K12883]
  FGSG_01463: hypothetical protein [K14328]
  FGSG_04914: RNA-binding protein 8A [K12876]
  FGSG_11636: hypothetical protein [K12877]
  FGSG_05858: ATP-dependent RNA helicase FAL1 [K13025; EC 5.6.2.7]
  FGSG_02534: hypothetical protein [K14324]
  FGSG_08536: hypothetical protein [K14325]
  FGSG_06855: hypothetical protein [K12881]
  FGSG_10830: hypothetical protein [K12881]
  FGSG_10087: ATP-dependent RNA helicase DBP5 [K18655; EC 5.6.2.7]
  FGSG_07008: hypothetical protein [K18723]
  FGSG_11781: hypothetical protein [K14284]
  FGSG_05910: hypothetical protein [K14285]
  FGSG_08663: ATP-dependent RNA helicase SUB2 [K12812; EC 5.6.2.7]
  FGSG_01197: hypothetical protein [K14294]
  FGSG_01097: hypothetical protein [K13171]
  FGSG_08445: hypothetical protein [K00565; EC 2.1.1.56]
  FGSG_10271: polyadenylate-binding protein 2 [K14396]
  FGSG_06907: cleavage and polyadenylation specificity factor 5 [K14397]
  FGSG_05389: Poly(A) polymerase pla1 [K14376; EC 2.7.7.19]
  FGSG_04996: hypothetical protein [K14399; EC 2.7.1.78]
  FGSG_12263: hypothetical protein [K14400]
  FGSG_04907: hypothetical protein [K14401]
  FGSG_10795: hypothetical protein [K14402]
  FGSG_00819: endoribonuclease YSH1 [K14403; EC 3.1.27.-]
  FGSG_11865: mRNA 3'-end-processing protein yth-1 [K14404]
  FGSG_04164: hypothetical protein [K14405]
  FGSG_09892: hypothetical protein [K15541]
  FGSG_06687: polyadenylation factor subunit 2 [K15542]
  FGSG_05413: hypothetical protein [K14962]
  FGSG_00852: serine/threonine-protein phosphatase PP-Z [K06269; EC 3.1.3.16]
  FGSG_07233: serine/threonine-protein phosphatase PP1 [K06269; EC 3.1.3.16]
  FGSG_00930: hypothetical protein [K15544; EC 3.1.3.16]
  FGSG_00370: hypothetical protein [K14407]
  FGSG_00349: mRNA 3'-end processing protein RNA14 [K14408]
  FGSG_11760: hypothetical protein [K06100]
  FGSG_13728: hypothetical protein [K14411]
  FGSG_08421: polyadenylate-binding protein [K13126]
  FGSG_06927: eukaryotic peptide chain release factor subunit 1 [K03265]
  FGSG_08603: eukaryotic peptide chain release factor GTP-binding subunit [K03267]
  FGSG_09930: ATP-dependent helicase NAM7 [K14326; EC 5.6.2.5, 5.6.2.3]
  FGSG_01948: hypothetical protein [K14327]
  FGSG_09815: serine/threonine-protein phosphatase PP2A catalytic subunit [K04382; EC 3.1.3.16]
  FGSG_05430: phosphatase PP2A regulatory subunit
  FGSG_01369: phosphatase PP2A regulatory subunit
  FGSG_05894: serine/threonine protein phosphatase 2A [K11584]
  FGSG_09466: hypothetical protein [K14416]
  FGSG_02702: hypothetical protein [K06965]
